Biosynthesis of various alkaloids - Nitrospirillum viridazoti
KEGG pathway nao00996
Organism: Nitrospirillum viridazoti (Prokaryotes > Bacteria > Alphaproteobacteria > Nitrospirillum)
Derived from the reference map by orthology, which does not show that the pathway is active here.
Class: Metabolism > Biosynthesis of other secondary metabolites

[Reactions]
Feruloyl-CoA => 4-Hydroxy-3-methoxyphenyl-beta-hydroxypropanoyl-CoA. Feruloyl-CoA + H2O <=> 4-Hydroxy-3-methoxyphenyl-beta-hydroxypropanoyl-CoA (R05772, EC 4.1.2.61). Catalysed by feruloyl-CoA hydratase/lyase: Y958_22070, Y958_28945, Y958_29935.
4-Hydroxy-3-methoxyphenyl-beta-hydroxypropanoyl-CoA <=> 4-Hydroxy-3-methoxy-benzaldehyde + Acetyl-CoA (R05773, EC 4.1.2.61). Catalysed by feruloyl-CoA hydratase/lyase: Y958_22070, Y958_28945, Y958_29935.
